Membrane Metabolism in Hydrogenophaga taeniospiralis NBRC 102512
Subsystem of EMBL GEMs Hydrogenophaga taeniospiralis NBRC 102512, a genome-scale metabolic model of Hydrogenophaga taeniospiralis NBRC 102512. It holds 10 reactions and 1 gene.
The model file names no subsystems; reactions are grouped by the subsystem or pathway that their identifiers have in BiGG, VMH, KEGG or MetaCyc, so a group may be only a fragment of its pathway.

1. FASm220
   3 H+ + (S)-Methylmalonyl-CoA + 2 NADPH + Arachidic acid => CO2 + CoA + H2O + 2 NADP+ + Methyl behenic acid  (cytosol)
   Genes: WP_068172629.1

2. FASm240
   3 H+ + (S)-Methylmalonyl-CoA + 2 NADPH + Methyl behenic acid => CO2 + CoA + H2O + 2 NADP+ + Dimethyl lignoceric acid  (cytosol)
   Genes: WP_068172629.1

3. FASm260
   3 H+ + (S)-Methylmalonyl-CoA + 2 NADPH + Dimethyl lignoceric acid => CO2 + CoA + H2O + 2 NADP+ + Tri-methyl hexacosanoate  (cytosol)
   Genes: WP_068172629.1

4. FASm280
   3 H+ + (S)-Methylmalonyl-CoA + 2 NADPH + Tri-methyl hexacosanoate => CO2 + CoA + H2O + 2 NADP+ + Tetra-methyl octacosanoate  (cytosol)
   Genes: WP_068172629.1

5. PDIMAS
   2 H+ + 2 Tetra-methyl octacosanoate + Phthiocerol A => 2 H2O + Phthiocerol dimycocerosate A (Mtb)  (cytosol)

6. GGLUCT2
   5 L Glutamyl L alanine => L-Alanine + 5-Oxoproline  (cytosol)

7. PREPTHS
   14 H+ + 2 Malonyl-CoA + 2 (S)-Methylmalonyl-CoA + 10 NADPH + Eicosanoyl-ACP (n-C20:0) => 2 CO2 + 4 CoA + 5 H2O + 10 NADP+ + Phthiocerol precursor bound ACP  (cytosol)

8. PREPHACPH
   H2O + Phthiocerol precursor bound ACP => Acyl carrier protein + H+ + Phthiocerol precursor  (cytosol)

9. PHTHDLS
   H+ + Phthiocerol precursor => CO2 + Phthiodolone  (cytosol)

10. PHTHS
   S-Adenosyl-L-methionine + NADPH + Phthiodolone => S-Adenosyl-L-homocysteine + NADP+ + Phthiocerol A  (cytosol)